# Chronic myeloid leukemia - Bos taurus (cow)
KEGG pathway bta05220
Organism: Bos taurus (cow) (Eukaryotes > Animals > Mammals > Artiodactyla)
Genes are placed on KEGG's reference pathway by orthology. The organism may not use every step.
Class: Human Diseases > Cancer: specific types

Chronic myeloid leukemia (CML) is a clonal myeloproliferative disorder of a pluripotent stem cell. The natural history of CML has a triphasic clinical course comprising of an initial chronic phase (CP), which is characterized by expansion of functionally normal myeloid cells, followed by an accelerated phase (AP) and finally a more aggressive blast phase (BP), with loss of terminal differentiation capacity. On the cellular level, CML is associated with a specific chromosome abnormality, the t(9; 22) reciprocal translocation that forms the Philadelphia (Ph) chromosome. The Ph chromosome is the result of a molecular rearrangement between the c-ABL proto-oncogene on chromosome 9 and the BCR (breakpoint cluster region) gene on chromosome 22. The BCR/ABL fusion gene encodes p210 BCR/ABL, an oncoprotein, which, unlike the normal p145 c-Abl, has constitutive tyrosine kinase activity and is predominantly localized in the cytoplasm. While fusion of c-ABL and BCR is believed to be the primary cause of the chronic phase of CML, progression to blast crisis requires other molecular changes. Common secondary abnormalities include mutations in TP53, RB, and p16/INK4A, or overexpression of genes such as EVI1. Additional chromosome translocations are also observed,such as t(3;21)(q26;q22), which generates AML1-EVI1.

## Interactions and regulation (reference wiring, genes placed by orthology)
- ABL1/BCR activates GRB2 and STAT5A/STAT5B.
- ABL1/BCR activates the complex of CRK/CRKL + CBL and SHC1 group (SHC1, SHC2, SHC3, SHC4) by phosphorylation.
- ABL1/BCR acts indirectly on MYC.
- The complex of CRK/CRKL + CBL activates PIK3CA group (PIK3CA, PIK3CB, PIK3CD, PIK3R2, PIK3R3, PIK3R1).
- PIK3CA group is linked to AKT2/AKT1/AKT3 via Phosphatidylinositol-3,4,5-trisphosphate.
- AKT2/AKT1/AKT3 activates CHUK/IKBKB/IKBKG and MDM2 by phosphorylation.
- AKT2/AKT1/AKT3 inhibits BAD and CDKN1B by phosphorylation.
- BAD inhibits BCL2L1.
- CHUK/IKBKB/IKBKG phosphorylates NFKBIA.
- MDM2 inhibits TP53.
- GRB2 activates GAB2 and SOS1/SOS2.
- GAB2 activates PIK3CA group and PTPN11/PTPN11B.
- SOS1/SOS2 activates HRAS group (HRAS, KRAS, NRAS, 100847184 [HRAS]).
- HRAS group activates BRAF/RAF1/ARAF.
- BRAF/RAF1/ARAF activates MAP2K1/MAP2K2/101905399 [MAP2K1] by phosphorylation.
- MAP2K1/MAP2K2/101905399 [MAP2K1] activates MAPK1/MAPK3 by phosphorylation.
- STAT5A/STAT5B induces expression of BCL2L1.
- NFKB1/RELA dissociates from NFKBIA.
- CDKN2A has lost its interaction with MDM2.
- TP53 induces expression of CDKN1A.
- CDKN1A inhibits the complex of CDK4/CDK6 + CCND1.
- The complex of CDK4/CDK6 + CCND1 phosphorylates RB1.
- CDKN2A has lost its interaction with the complex of CDK4/CDK6 + CCND1.
- TP53 has lost its interaction with CDKN1A, GADD45G/GADD45B/GADD45A, BAX, BAK1, DDB2 and POLK.
- E2F1/E2F2/E2F3 dissociates from RB1.
- TGFB1/TGFB2/TGFB3 activates the complex of TGFBR2 + TGFBR1.
- The complex of TGFBR2 + TGFBR1 activates SMAD3 by phosphorylation.
- SMAD4 binds SMAD3.
- MECOM activates the complex of HDAC1/HDAC2 + CTBP2/CTBP1.
- MECOM/RUNX1 activates the complex of HDAC1/HDAC2 + CTBP2/CTBP1.

## Genes
- BCR (789892): breakpoint cluster region protein isoform X1 [K08878; EC 2.7.11.1]
- ABL1 (540876): tyrosine-protein kinase ABL1 [K06619; EC 2.7.10.2]
- CRK (512841): adapter molecule crk [K04438]
- CRKL (518180): crk-like protein [K04438]
- CBL (527418): E3 ubiquitin-protein ligase CBL isoform X1 [K04707; EC 2.3.2.27]
- PIK3CA (282306): phosphatidylinositol 4,5-bisphosphate 3-kinase catalytic subunit alpha isoform [K00922; EC 2.7.1.153]
- PIK3CB (517948): phosphatidylinositol 4,5-bisphosphate 3-kinase catalytic subunit beta isoform [K00922; EC 2.7.1.153]
- PIK3CD (504531): phosphatidylinositol 4,5-bisphosphate 3-kinase catalytic subunit delta isoform [K00922; EC 2.7.1.153]
- PIK3R2 (282308): phosphatidylinositol 3-kinase regulatory subunit beta [K02649]
- PIK3R3 (286865): phosphatidylinositol 3-kinase regulatory subunit gamma [K02649]
- PIK3R1 (282307): phosphatidylinositol 3-kinase regulatory subunit alpha [K02649]
- AKT2 (534923): RAC-beta serine/threonine-protein kinase [K04456; EC 2.7.11.1]
- AKT1 (280991): RAC-alpha serine/threonine-protein kinase [K04456; EC 2.7.11.1]
- AKT3 (100137872): RAC-gamma serine/threonine-protein kinase [K04456; EC 2.7.11.1]
- BAD (615013): bcl2-associated agonist of cell death [K02158]
- BCL2L1 (282152): bcl-2-like protein 1 [K04570]
- CHUK (281073): inhibitor of nuclear factor kappa-B kinase subunit alpha [K04467; EC 2.7.11.10]
- IKBKB (281854): inhibitor of nuclear factor kappa-B kinase subunit beta [K07209; EC 2.7.11.10]
- IKBKG (281855): NF-kappa-B essential modulator [K07210]
- NFKBIA (282291): NF-kappa-B inhibitor alpha [K04734]
- NFKB1 (616115): nuclear factor NF-kappa-B p105 subunit [K02580]
- RELA (508233): transcription factor p65 [K04735]
- MDM2 (540378): E3 ubiquitin-protein ligase Mdm2 [K06643; EC 2.3.2.27]
- TP53 (281542): cellular tumor antigen p53 [K04451]
- CDKN1B (512613): cyclin-dependent kinase inhibitor 1B [K06624]
- GRB2 (535298): growth factor receptor-bound protein 2 [K04364]
- GAB2 (529346): GRB2-associated-binding protein 2 isoform X3 [K08091]
- PTPN11 (533590): tyrosine-protein phosphatase non-receptor type 11 isoform X3 [K07293; EC 3.1.3.48]
- PTPN11B (526769): tyrosine-protein phosphatase non-receptor type 11 isoform X8 [K07293; EC 3.1.3.48]
- SOS1 (537682): son of sevenless homolog 1 isoform X1 [K03099]
- SOS2 (100138040): son of sevenless homolog 2 [K03099]
- HRAS (100298939): GTPase HRas isoform 1 [K02833]
- 100847184: GTPase HRas-like [K02833]
- KRAS (541140): GTPase KRas [K07827]
- NRAS (506322): GTPase NRas [K07828]
- RAF1 (521196): RAF proto-oncogene serine/threonine-protein kinase [K04366; EC 2.7.11.1]
- ARAF (540421): serine/threonine-protein kinase A-Raf [K08845; EC 2.7.11.1]
- BRAF (536051): serine/threonine-protein kinase B-raf isoform X9 [K04365; EC 2.7.11.1]
- MAP2K1 (533199): dual specificity mitogen-activated protein kinase kinase 1 [K04368; EC 2.7.12.2]
- 101905399: LOW QUALITY PROTEIN: dual specificity mitogen-activated protein kinase kinase 1-like [K04368; EC 2.7.12.2]
- MAP2K2 (510434): dual specificity mitogen-activated protein kinase kinase 2 [K04369; EC 2.7.12.2]
- MAPK1 (327672): mitogen-activated protein kinase 1 [K04371; EC 2.7.11.24]
- MAPK3 (531391): mitogen-activated protein kinase 3 [K04371; EC 2.7.11.24]
- SHC1 (507196): SHC-transforming protein 1 isoform b [K06279]
- SHC2 (533455): SHC-transforming protein 2 [K06279, K17447]
- SHC3 (512696): SHC-transforming protein 3 isoform X3 [K06279, K17448]
- SHC4 (524734): SHC-transforming protein 4 [K06279, K17449]
- MYC (511077): myc proto-oncogene protein [K04377]
- STAT5A (282375): signal transducer and activator of transcription 5A [K11223]
- STAT5B (282376): signal transducer and activator of transcription 5B [K11224]
- CDKN2A (616369): cyclin-dependent kinase inhibitor 2A isoform X2 [K06621]
- CDKN1A (513497): cyclin-dependent kinase inhibitor 1 [K06625]
- CCND1 (524530): G1/S-specific cyclin-D1 [K04503]
- CDK4 (510618): cyclin-dependent kinase 4 [K02089; EC 2.7.11.22]
- CDK6 (511754): cyclin-dependent kinase 6 [K02091; EC 2.7.11.22]
- RB1 (534712): retinoblastoma-associated protein [K06618]
- E2F1 (535369): transcription factor E2F1 [K17454]
- E2F2 (617024): transcription factor E2F2 isoform X2 [K09389]
- E2F3 (541184): transcription factor E2F3 [K06620]
- GADD45G (504939): growth arrest and DNA damage-inducible protein GADD45 gamma [K04402]
- GADD45B (618405): growth arrest and DNA damage-inducible protein GADD45 beta [K04402]
- GADD45A (505463): growth arrest and DNA damage-inducible protein GADD45 alpha [K04402]
- BAX (280730): apoptosis regulator BAX [K02159]
- BAK1 (514090): bcl-2 homologous antagonist/killer [K14021]
- DDB2 (519357): DNA damage-binding protein 2 [K10140]
- POLK (541218): DNA polymerase kappa [K03511; EC 2.7.7.7]
- TGFB1 (282089): transforming growth factor beta-1 proprotein precursor [K13375]
- TGFB2 (534069): transforming growth factor beta-2 proprotein precursor [K13376]
- TGFB3 (538957): transforming growth factor beta-3 proprotein [K13377]
- TGFBR1 (282382): TGF-beta receptor type-1 precursor [K04674; EC 2.7.11.30]
- TGFBR2 (535376): TGF-beta receptor type-2 precursor [K04388; EC 2.7.11.30]
- SMAD3 (515125): mothers against decapentaplegic homolog 3 [K23605]
- SMAD4 (540248): mothers against decapentaplegic homolog 4 [K04501]
- MECOM (532209): histone-lysine N-methyltransferase MECOM isoform X8 [K04462; EC 2.1.1.367]
- RUNX1 (529631): runt-related transcription factor 1 [K08367]
- CTBP2 (281730): C-terminal-binding protein 2 [K04496; EC 1.1.1.428]
- CTBP1 (513131): C-terminal-binding protein 1 isoform X1 [K04496; EC 1.1.1.428]
- HDAC1 (404126): histone deacetylase 1 [K06067; EC 3.5.1.98]
- HDAC2 (407223): histone deacetylase 2 [K06067; EC 3.5.1.98]

## Compounds on the reference map, across all species
Phosphatidylinositol-3,4,5-trisphosphate

## Related pathways
- MAPK signaling pathway; Cell cycle; p53 signaling pathway; PI3K-Akt signaling pathway; Apoptosis; TGF-beta signaling pathway; Hematopoietic cell lineage

## References
- Ren R. Mechanisms of BCR-ABL in the pathogenesis of chronic myelogenous leukaemia. Nat Rev Cancer 5:172-83 (2005) doi:10.1038/nrc1567
- Deininger MW et al. The molecular biology of chronic myeloid leukemia. Blood 96:3343-56 (2000)
- Calabretta B and Perrotti D. The biology of CML blast crisis. Blood 103:4010-22 (2004) doi:10.1182/blood-2003-12-4111
- Faderl S et al. The biology of chronic myeloid leukemia. N Engl J Med 341:164-72 (1999) doi:10.1056/NEJM199907153410306
- Mitani K. Molecular mechanisms of leukemogenesis by AML1/EVI-1. Oncogene 23:4263-9 (2004) doi:10.1038/sj.onc.1207777
- Dong M and Blobe GC. Role of transforming growth factor-beta in hematologic malignancies. Blood 107:4589-96 (2006) doi:10.1182/blood-2005-10-4169
- Kurokawa M et al. The t(3;21) fusion product, AML1/Evi-1, interacts with Smad3 and blocks transforming growth factor-beta-mediated growth inhibition of myeloid cells. Blood 92:4003-12 (1998) PMID:9834202
- Brusa G et al. p53 loss of function enhances genomic instability and accelerates clonal evolution of murine myeloid progenitors expressing the p(210)BCR-ABL tyrosine kinase. Haematologica 88:622-30 (2003)
- Baldwin AS. Control of oncogenesis and cancer therapy resistance by the transcription factor NF-kappaB. J Clin Invest 107:241-6 (2001) doi:10.1172/JCI11991
- Shin I et al. PKB/Akt mediates cell-cycle progression by phosphorylation of p27(Kip1) at threonine 157 and modulation of its cellular localization. Nat Med 8:1145-52 (2002) doi:10.1038/nm759
- Hantschel O et al. BCR-ABL uncouples canonical JAK2-STAT5 signaling in chronic myeloid leukemia. Nat Chem Biol 8:285-93 (2012) doi:10.1038/nchembio.775
